Chromatin organisation > nucleosome remodeling > ISWI chromatin remodeling complexes > ISWI-CDD complex
Lonicera japonica, MapMan bin assignment (PLAZA 5.0)

Identifier: 12.4.2.4
Parent bin: Chromatin organisation > nucleosome remodeling > ISWI chromatin remodeling complexes
Child terms with annotated genes: Chromatin organisation > nucleosome remodeling > ISWI chromatin remodeling complexes > ISWI-CDD complex > component DDR (5); Chromatin organisation > nucleosome remodeling > ISWI chromatin remodeling complexes > ISWI-CDD complex > component DDW (1)

Chromatin organisation > nucleosome remodeling > ISWI chromatin remodeling complexes > ISWI-CDD complex > component DDR (5):
- Lj2C446G7
- Lj5A118T75
- Lj7C710T3
- Lj9A457T106
- Lj9C429G13

Chromatin organisation > nucleosome remodeling > ISWI chromatin remodeling complexes > ISWI-CDD complex > component DDW (1):
- Lj4C816G5
